Organism: Chlamydomonas reinhardtii

Inferred computationally, by protein orthology, from the curated rice pathway; names of forms and residue numbers follow that pathway's proteins.

Steps:

Reaction 1: Threonine to glycine formation
Inputs: L-Thr
Outputs: Gly + CH3CHO
Takes place in: cytosol
Catalysed by: CHLRE_10g423550v5, L-allo-threonine aldolase activity (EC 4.1.2.49)
Where:
  L-Thr = L-threonine zwitterion
  Gly = glycine zwitterion
  CH3CHO = acetaldehyde

Participating genes (1): CHLRE_10g423550v5

Name of the pathway: Threonine degradation
Plant Reactome R-CRE-1119271; GO: L-threonine catabolic process (GO:0006567)

Parent pathway: Amino acid catabolism